L-isoleucine biosynthesis in Phocaeicola salanitronis DSM 18170

Class: Amino-acid biosynthesis. Proteins placed by automatic annotation (unreviewed entries).

Sub-pathway: L-isoleucine from 2-oxobutanoate
Step 1 of 4: acetolactate synthase (EC 2.2.1.6). Genes: Bacsa_0837 (F0R2N5), Bacsa_0838 (F0R2N6)
  2 pyruvate + H(+) = (2S)-2-acetolactate + CO2 [RHEA:25249]
Step 3 of 4: dihydroxy-acid dehydratase (EC 4.2.1.9). Genes: ilvD (Bacsa_0839, F0R2N7)
  (2R)-2,3-dihydroxy-3-methylbutanoate = 3-methyl-2-oxobutanoate + H2O [RHEA:24809]
  (2R,3R)-2,3-dihydroxy-3-methylpentanoate = (S)-3-methyl-2-oxopentanoate + H2O [RHEA:27694]
Step 4 of 4: branched-chain-amino-acid transaminase (EC 2.6.1.42). Genes: Bacsa_3322 (F0R594)
  L-leucine + 2-oxoglutarate = 4-methyl-2-oxopentanoate + L-glutamate [RHEA:18321]
  L-isoleucine + 2-oxoglutarate = (S)-3-methyl-2-oxopentanoate + L-glutamate [RHEA:24801]
  L-valine + 2-oxoglutarate = 3-methyl-2-oxobutanoate + L-glutamate [RHEA:24813]

Not placed at a step:
Other members. Genes: Bacsa_0835 (F0R2N3)
